Organism: Coffea canephora
Source: MapMan bin assignment (PLAZA 5.0)

Genes assigned to this bin (1):
- Cc00_g22050

MapMan bin: RNA biosynthesis > RNA polymerase II-dependent transcription > transcription co-activation > TAF module shared with SAGA/TFIId complexes > component TAF10
Identifier: 15.3.4.1.4
Parent bin: RNA biosynthesis > RNA polymerase II-dependent transcription > transcription co-activation > TAF module shared with SAGA/TFIId complexes
